A KEGG organism pathway
Organism: Rahnella inusitata (Prokaryotes > Bacteria > Enterobacteria > Rahnella)
Genes are placed on KEGG's reference pathway by orthology. The organism may not use every step.

Reactions:
  Palmitoyl-CoA => 3-Dehydrosphinganine. Palmitoyl-CoA + L-Serine <=> 3-Dehydrosphinganine + CoA + CO2 (R01281, EC 2.3.1.50). Catalysed by serine palmitoyltransferase: I2123_25125.
  3-Dehydrosphinganine => Oxidized ceramide. 3-Dehydrosphinganine + Acyl-CoA <=> Oxidized ceramide + CoA (R13552, EC 2.3.1.-). Catalysed by bacterial ceramide synthase: I2123_25105.
  Oxidized ceramide <=> Dihydroceramide (R13564, EC 1.-.-.-). Catalysed by ceramide reductase: I2123_25115.
  Digalactosylceramide => Galactosylceramide. Digalactosylceramide + H2O <=> Galactosylceramide + D-Galactose (R04019, EC 3.2.1.22). Catalysed by alpha-galactosidase: I2123_02120.
  Lactosylceramide => Glucosylceramide. Lactosylceramide + H2O <=> Glucosylceramide + D-Galactose (R03355, EC 3.2.1.23). Catalysed by beta-galactosidase: I2123_19440.
  Gangliotriaosylceramide-II3 sulfate => Lactosylceramide sulfate. Gangliotriaosylceramide-II3 sulfate + H2O <=> Lactosylceramide sulfate + N-Acetyl-D-galactosamine (R12963, EC 3.2.1.52). Catalysed by hexosaminidase: I2123_04680.
  Globoside => alpha-D-Galactosyl-(1->4)-beta-D-galactosyl-(1->4)-beta-D-glucosyl-(1<->1)-ceramide. alpha-D-Galactosyl-(1->4)-beta-D-galactosyl-(1->4)-beta-D-glucosyl-(1<->1)-ceramide + N-Acetyl-D-galactosamine <=> Globoside + H2O (R04184, EC 3.2.1.52). Catalysed by hexosaminidase: I2123_04680.
  alpha-D-Galactosyl-(1->4)-beta-D-galactosyl-(1->4)-beta-D-glucosyl-(1<->1)-ceramide => Lactosylceramide. alpha-D-Galactosyl-(1->4)-beta-D-galactosyl-(1->4)-beta-D-glucosyl-(1<->1)-ceramide + H2O <=> D-Galactose + Lactosylceramide (R03618, EC 3.2.1.22). Catalysed by alpha-galactosidase: I2123_02120.
  N-Acetyl-D-galactosaminyl-(N-acetylneuraminyl)-D-galactosyl-D-glucosylceramide => GM3. N-Acetyl-D-galactosaminyl-(N-acetylneuraminyl)-D-galactosyl-D-glucosylceramide + H2O <=> GM3 + N-Acetyl-D-galactosamine (R04586, EC 3.2.1.52). Catalysed by hexosaminidase: I2123_04680.
  GA2 => Lactosylceramide. GA2 + H2O <=> Lactosylceramide + N-Acetyl-D-galactosamine (R03492, EC 3.2.1.52). Catalysed by hexosaminidase: I2123_04680.

Other genes on the map:
  I2123_13965: oxidoreductase

This pathway is Sphingolipid metabolism - Rahnella inusitata.
KEGG pathway riu00600
Class: Metabolism > Lipid metabolism
